L-threonine degradation via oxydo-reductase pathway in Roseateles oligotrophus

Class: Amino-acid degradation. Proteins placed by automatic annotation (unreviewed entries).

Sub-pathway: glycine from L-threonine
Step 2 of 2: glycine C-acetyltransferase (EC 2.3.1.29). Genes: kbl (HNP55_003500, A0A840L8Q1)
  glycine + acetyl-CoA = (2S)-2-amino-3-oxobutanoate + CoA [RHEA:20736]
